Protein biosynthesis > organelle machinery > mitochondrial ribosome > large ribosomal subunit proteome > component mtRPL4
Triticum aestivum, MapMan bin assignment (PLAZA 5.0)

Identifier: 17.7.1.1.5
Parent bin: Protein biosynthesis > organelle machinery > mitochondrial ribosome > large ribosomal subunit proteome

Genes assigned to this bin (5):
LOC123103973, LOC123112219, LOC123124905, LOC123131924, LOC123135927
